L-histidine biosynthesis in Cloacibacillus porcorum

Class: Amino-acid biosynthesis. Proteins placed by automatic annotation (unreviewed entries).

Sub-pathway: L-histidine from 5-phospho-alpha-D-ribose 1-diphosphate
Step 1 of 9: ATP phosphoribosyltransferase (EC 2.4.2.17). Genes: BED41_14805 (A0A1B2I8F0)
  1-(5-phospho-beta-D-ribosyl)-ATP + diphosphate = 5-phospho-alpha-D-ribose 1-diphosphate + ATP [RHEA:18473]
Step 3 of 9: phosphoribosyl-AMP cyclohydrolase (EC 3.5.4.19); phosphoribosyl-ATP diphosphatase (EC 3.6.1.31). Genes: hisI (BED41_14790, A0A1B2I8K1)
  1-(5-phospho-beta-D-ribosyl)-5'-AMP + H2O = 1-(5-phospho-beta-D-ribosyl)-5-[(5-phospho-beta-D-ribosylamino)methylideneamino]imidazole-4-carboxamide [RHEA:20049]
  1-(5-phospho-beta-D-ribosyl)-ATP + H2O = 1-(5-phospho-beta-D-ribosyl)-5'-AMP + diphosphate + H(+) [RHEA:22828]
Step 4 of 9: 1-(5-phosphoribosyl)-5-[(5-phosphoribosylamino)methylideneamino]imidazole-4-carboxamide isomerase (EC 5.3.1.16). Genes: hisA (BED41_14795, A0A1B2I8D0)
  1-(5-phospho-beta-D-ribosyl)-5-[(5-phospho-beta-D-ribosylamino)methylideneamino]imidazole-4-carboxamide = 5-[(5-phospho-1-deoxy-D-ribulos-1-ylimino)methylamino]-1-(5-phospho-beta-D-ribosyl)imidazole-4-carboxamide [RHEA:15469]
Step 5 of 9: imidazole glycerol-phosphate synthase (EC 4.3.2.10). Genes: hisF (BED41_14780, A0A1B2I8H1)
  5-[(5-phospho-1-deoxy-D-ribulos-1-ylimino)methylamino]-1-(5-phospho-beta-D-ribosyl)imidazole-4-carboxamide + L-glutamine = D-erythro-1-(imidazol-4-yl)glycerol 3-phosphate + 5-amino-1-(5-phospho-beta-D-ribosyl)imidazole-4-carboxamide + L-glutamate + H(+) [RHEA:24793]
Step 5 of 9: imidazole glycerol-phosphate synthase (EC 4.3.2.10); glutaminase (EC 3.5.1.2). Genes: hisH (BED41_14785, A0A1B2I8G4)
  5-[(5-phospho-1-deoxy-D-ribulos-1-ylimino)methylamino]-1-(5-phospho-beta-D-ribosyl)imidazole-4-carboxamide + L-glutamine = D-erythro-1-(imidazol-4-yl)glycerol 3-phosphate + 5-amino-1-(5-phospho-beta-D-ribosyl)imidazole-4-carboxamide + L-glutamate + H(+) [RHEA:24793]
  L-glutamine + H2O = L-glutamate + NH4(+) [RHEA:15889]
Step 6 of 9: imidazoleglycerol-phosphate dehydratase (EC 4.2.1.19). Genes: hisB (BED41_14800, A0A1B2I8F2)
  D-erythro-1-(imidazol-4-yl)glycerol 3-phosphate = 3-(imidazol-4-yl)-2-oxopropyl phosphate + H2O [RHEA:11040]
Step 7 of 9: histidinol-phosphate transaminase (EC 2.6.1.9). Genes: hisC (BED41_14820, A0A1B2I8H0)
  L-histidinol phosphate + 2-oxoglutarate = 3-(imidazol-4-yl)-2-oxopropyl phosphate + L-glutamate [RHEA:23744]
Step 9 of 9: histidinol dehydrogenase (EC 1.1.1.23). Genes: hisD (BED41_01700, A0A1B2I1R3)
  L-histidinol + 2 NAD(+) + H2O = L-histidine + 2 NADH + 3 H(+) [RHEA:20641]
